Predicted complex ATG4B-GABARAPL1
Organism: Homo sapiens
Complex Portal accession: CPX-19474

Components:
GABARAPL1 (Gamma-aminobutyric acid receptor-associated protein-like 1, UniProt Q9H0R8)
ATG4B (Cysteine protease ATG4B, UniProt Q9Y4P1)

PDB structures: 5lxi, 5lxh
hu.MAP: huMAP3_01453.1
Evidence: automatically integrated combinatorial computational evidence used in automatic assertion (ECO:0007653)